Hydrolases: acting on ester bonds (EC 3.1) in the metabolic network rhea_NEIG1 of Neisseria gonorrhoeae (strain ATCC 700825 / FA 1090)

- phosphoglycolate phosphatase: 2-phosphoglycolate + H2O <=> glycolate + phosphate [generic compartment 1]. Genes: NGO1052. EC 3.1.3.18
- D-aminoacyl-tRNA deacylase: a tRNA + a D-alpha-amino acid <=> a D-aminoacyl-tRNA + H2O [generic compartment 1]. Genes: NGO1654. EC 3.1.1.96
- hydroxyacylglutathione hydrolase: an S-(2-hydroxyacyl)glutathione + H2O <=> glutathione + a 2-hydroxy carboxylate [generic compartment 1]. Genes: NGO1187. EC 3.1.2.6
- pimeloyl-[acyl-carrier protein] methyl ester esterase: 6-carboxyhexanoyl-[ACP] methyl ester + H2O <=> 6-carboxyhexanoyl-[ACP] + methanol [generic compartment 1]. Genes: NGO1725. EC 3.1.1.85
- D-aminoacyl-tRNA deacylase: glycyl-tRNA(Ala) + H2O <=> tRNA(Ala) + glycine [generic compartment 1]. Genes: NGO1654. EC 3.1.1.96
- peptidyl-tRNA hydrolase: a tRNA + an N-acyl-L-amino acid <=> an N-acyl-L-alpha-aminoacyl-tRNA + H2O [generic compartment 1]. Genes: NGO0379. EC 3.1.1.29
- 5'-nucleotidase: a ribonucleoside + phosphate <=> a ribonucleoside 5'-phosphate + H2O [generic compartment 1]. Genes: NGO1058. EC 3.1.3.5
- fructose-bisphosphatase: beta-D-fructose 6-phosphate + phosphate <=> beta-D-fructose 1,6-bisphosphate + H2O [generic compartment 1]. Genes: NGO0862. EC 3.1.3.11
